MapMan bin: Protein modification > phosphorylation > CMGC protein kinase superfamily > CDK protein kinase families
Species: Eragrostis curvula
Database: MapMan bin assignment (PLAZA 5.0)
Identifier: 18.4.3.1
Parent bin: Protein modification > phosphorylation > CMGC protein kinase superfamily
Child terms with annotated genes: Protein modification > phosphorylation > CMGC protein kinase superfamily > CDK protein kinase families > protein kinase (CDKA) (2); Protein modification > phosphorylation > CMGC protein kinase superfamily > CDK protein kinase families > protein kinase (CDKB) (2); Protein modification > phosphorylation > CMGC protein kinase superfamily > CDK protein kinase families > protein kinase (CDKC) (4); Protein modification > phosphorylation > CMGC protein kinase superfamily > CDK protein kinase families > protein kinase (CDKF/CDK20) (2); Protein modification > phosphorylation > CMGC protein kinase superfamily > CDK protein kinase families > protein kinase (CDKG) (3); Protein modification > phosphorylation > CMGC protein kinase superfamily > CDK protein kinase families > protein kinase (CDK9) (14)

Protein modification > phosphorylation > CMGC protein kinase superfamily > CDK protein kinase families > protein kinase (CDKA) (2):
EJB05_25419 EJB05_08255

Protein modification > phosphorylation > CMGC protein kinase superfamily > CDK protein kinase families > protein kinase (CDKB) (2):
EJB05_02015, EJB05_29839

Protein modification > phosphorylation > CMGC protein kinase superfamily > CDK protein kinase families > protein kinase (CDKC) (4):
EJB05_48819, EJB05_35381, EJB05_18900, EJB05_18823

Protein modification > phosphorylation > CMGC protein kinase superfamily > CDK protein kinase families > protein kinase (CDKF/CDK20) (2):
EJB05_55072, EJB05_42427

Protein modification > phosphorylation > CMGC protein kinase superfamily > CDK protein kinase families > protein kinase (CDKG) (3):
EJB05_50950, EJB05_38986, EJB05_20946

Protein modification > phosphorylation > CMGC protein kinase superfamily > CDK protein kinase families > protein kinase (CDK9) (14):
EJB05_00850, EJB05_06618, EJB05_10186, EJB05_10201, EJB05_11474, EJB05_16435, EJB05_21258, EJB05_28507, EJB05_30479, EJB05_32473, EJB05_51119, EJB05_53195, EJB05_53560, EJB05_56083
